One subsystem of EMBL GEMs Micrococcus lylae NBRC 15355, a genome-scale metabolic model of Micrococcus lylae NBRC 15355: 6 reactions and 4 genes.
The model file names no subsystems; reactions are grouped by the subsystem or pathway that their identifiers have in BiGG, VMH, KEGG or MetaCyc, so a group may be only a fragment of its pathway.

1. Tetrahydrodipicolinate acetyltransferase, EC 2.3.1.-, 2.3.1.89
   Acetyl-CoA + H2O + 2,3,4,5-Tetrahydrodipicolinate -> Coenzyme A + N Acetyl L 2 amino 6 oxopimelate  (cytosol)

2. Acetyl L L diaminopimelate aminotransferase
   L-Glutamate + N Acetyl L 2 amino 6 oxopimelate -> 2-Oxoglutarate + N6 Acetyl LL 2 6 diaminopimelate  (cytosol)
   Genes: WP_067189568.1

3. N6 acetyl LL 2 6 diaminoheptanedioate amidohydrolase
   H2O + N6 Acetyl LL 2 6 diaminopimelate <-> LL-2,6-Diaminoheptanedioate + Acetate  (cytosol)
   Genes: WP_067188049.1

4. Imidazolonepropionase, EC 3.5.2, 3.5.2.7
   H2O + 4-Imidazolone-5-propanoate -> N-Formimidoyl-L-glutamate  (cytosol)
   Genes: WP_067192074.1

5. L methionine S oxide reductase  trdrd, EC 1.8.4.13, 1.8.4.14
   Reduced thioredoxin + L Methionine S oxide -> H2O + L-Methionine + Oxidized thioredoxin  (cytosol)
   Genes: WP_082740146.1

6. L methionine S oxide reductase  H2O2
   Hydrogen peroxide + L-Methionine -> H2O + L Methionine S oxide  (cytosol)
   Genes: WP_082740146.1

Genes: WP_067188049.1, WP_067189568.1, WP_067192074.1, WP_082740146.1

Subsystem: Amino acids and related molecules